Solute transport > carrier-mediated transport > ZIP family > metal cation transporter (ZTP)
Amborella trichopoda, MapMan bin assignment (PLAZA 5.0)

Identifier: 24.2.11.4
Parent bin: Solute transport > carrier-mediated transport > ZIP family

Genes assigned to this bin (1):
- ATR0605G196
